Pyrimidine salvage in Hyphobacterium CCMP332

Genome GCF_014323565.1 (Alphaproteobacteria); 6 of 11 orthologous groups present.

- SsnA, Cytosine deaminase (COG0402; EC 3.5.4.1): HXX25_RS05435 (WP_187167483.1, 451 aa)
- Udk, Uridine kinase (COG0572; EC 2.7.1.48): HXX25_RS11870 (WP_187166115.1, 219 aa)
- NrdB, Ribonucleotide reductase beta subunit (COG0208; EC 1.17.4.1): HXX25_RS09165 (WP_187165622.1, 345 aa)
- NrdA, Ribonucleotide reductase alpha subunit (COG0209; EC 1.17.4.1): HXX25_RS09175 (WP_233346623.1, 630 aa)
- Tdk, Thymidine kinase (COG1435; EC 2.7.1.21): HXX25_RS10095 (WP_187165797.1, 198 aa)
- URH1, Pyrimidine-specific ribonucleoside hydrolase (COG1957; EC 3.2.2.8): HXX25_RS00940 (WP_187166630.1, 312 aa)
Not found in this genome: Cdd (COG0295), Upp (COG0035), PyrR (COG2065), DeoA (COG0213), Udp (COG2820)
